A KEGG organism pathway
Organism: Maritalea myrionectae (Prokaryotes > Bacteria > Alphaproteobacteria > Maritalea)
Derived from the reference map by orthology, which does not show that the pathway is active here.

Reactions
UDP-glucose => UDP-glucuronate. UDP-glucose + H2O + 2 NAD+ <=> UDP-glucuronate + 2 NADH + 2 H+ (R00286, EC 1.1.1.22). Catalysed by UDPglucose 6-dehydrogenase: MXMO3_03736, MXMO3_01621.
D-Glucuronolactone <=> D-Glucarate. D-Glucuronolactone + NAD+ + 2 H2O <=> D-Glucarate + NADH + H+ (R02957, EC 1.2.1.3). Catalysed by aldehyde dehydrogenase (NAD+): MXMO3_02210, MXMO3_03121.
2,5-Dioxopentanoate <=> 2-Oxoglutarate. 2,5-Dioxopentanoate + NADP+ + H2O <=> 2-Oxoglutarate + NADPH + H+ (R00264, EC 1.2.1.26, 1.2.1.3). Catalysed by aldehyde dehydrogenase (NAD+): MXMO3_02210, MXMO3_03121; 2,5-dioxopentanoate dehydrogenase: MXMO3_02365.
2-Dehydro-3-deoxy-L-arabinonate <=> 2,5-Dioxopentanoate. 2-Dehydro-3-deoxy-L-arabinonate <=> 2,5-Dioxopentanoate + H2O (R02278, EC 4.2.1.43). Catalysed by 2-keto-3-deoxy-L-arabinonate dehydratase: MXMO3_02356.
L-Arabinonate <=> 2-Dehydro-3-deoxy-L-arabinonate. L-Arabinonate <=> 2-Dehydro-3-deoxy-L-arabinonate + H2O (R02522, EC 4.2.1.25). Catalysed by L-arabonate dehydrase: MXMO3_02359.
3-Dehydro-L-gulonate => 3-Dehydro-L-gulonate 6-phosphate. 3-Dehydro-L-gulonate + ATP <=> 3-Dehydro-L-gulonate 6-phosphate + ADP (R07127, EC 2.7.1.53). Catalysed by L-xylulokinase: MXMO3_03286.

The pathway described above: Ascorbate and aldarate metabolism - Maritalea myrionectae
KEGG pathway mmyr00053
Class: Metabolism > Carbohydrate metabolism
